Organism: Arabidopsis thaliana

Receptors in cell-cell communication lists:
- CASP3 (Casparian strip membrane protein 3): listed by PlantPhoneDB; from STRING

Ligand: AT3G05950